XMP biosynthesis via salvage pathway in Limosilactobacillus coleohominis 101-4-CHN

Class: Purine metabolism. Proteins placed by automatic annotation (unreviewed entries).

Sub-pathway: XMP from xanthine
Step 1 of 1: xanthine phosphoribosyltransferase (EC 2.4.2.22). Genes: xpt (HMPREF0501_00841, C7XVU7)
  XMP + diphosphate = xanthine + 5-phospho-alpha-D-ribose 1-diphosphate [RHEA:10800]
